# RNA processing > pre-mRNA splicing > spliceosome-associated non-snRNP MOS4-associated complex (MAC) > associated components > component MAC5

Organism: Hordeum vulgare
Source: MapMan bin assignment (PLAZA 5.0)

Genes assigned to this bin (1):
- Horvu_MOREX_7H01G145400

Identifier: 16.2.5.2.1
Parent bin: RNA processing > pre-mRNA splicing > spliceosome-associated non-snRNP MOS4-associated complex (MAC) > associated components
